Betaine biosynthesis via choline pathway in Oncorhynchus mykiss

Class: Amine and polyamine biosynthesis. Proteins placed by automatic annotation (unreviewed entries).

Sub-pathway: betaine aldehyde from choline (cytochrome c reductase route)
Step 1 of 1: choline dehydrogenase (EC 1.1.99.1). Genes: chdh (A0A060WR13)
  choline + A = betaine aldehyde + AH2 [RHEA:17433]
